MapMan bin: Protein translocation > nucleus > nucleocytoplasmic transport > nuclear pore complex (NPC) > transmembrane ring > nucleoporin (NDC1)
Species: Eragrostis curvula
Database: MapMan bin assignment (PLAZA 5.0)
Identifier: 23.5.1.1.4.2
Parent bin: Protein translocation > nucleus > nucleocytoplasmic transport > nuclear pore complex (NPC) > transmembrane ring

Genes assigned to this bin (1):
- EJB05_19522
